One subsystem of Lactobacillus silagincola strain IWT5 (Tjmoutinho/Lactobacillus), a genome-scale metabolic model of Secundilactobacillus silagincola: 10 reactions and 15 genes.
The model file names no subsystems; reactions are grouped by the subsystem or pathway that their identifiers have in BiGG, VMH, KEGG or MetaCyc, so a group may be only a fragment of its pathway.

1. ATP:D-ribulose 5-phosphotransferase, EC 2.7.1.16, 2.7.1.47
   ATP + D-Ribulose <-> ADP + H+ + D-Ribulose5-phosphate  (cytosol)
   Genes: 1714681_._3_._peg_._424 or 1714681_._3_._peg_._1250

2. D-xylose aldose-ketose-isomerase, EC 5.3.1.5
   Xylose <-> D-Lyxulose  (cytosol)
   Genes: 1714681_._3_._peg_._400 or 1714681_._3_._peg_._2074

3. ATP:D-xylulose 5-phosphotransferase, EC 2.7.1.17
   ATP + D-Lyxulose <-> ADP + H+ + D-Xylulose5-phosphate  (cytosol)
   Genes: 1714681_._3_._peg_._401

4. L-ribulose-5-phosphate 4-epimerase, EC 5.1.3.4
   L-ribulose-5-phosphate <-> D-Xylulose5-phosphate  (cytosol)
   Genes: 1714681_._3_._peg_._425

5. UTP:alpha-D-glucose-1-phosphate uridylyltransferase, EC 2.7.7.9
   UTP + Glucose-1-phosphate <-> PPi + UDP-glucose  (cytosol)
   Genes: 1714681_._3_._peg_._2365

6. L-Arabitol:NADP+ 1-oxidoreductase, EC 1.1.1.21
   NADP + L-Lyxitol <-> NADPH + H+ + L-Arabinose  (cytosol)
   Genes: 1714681_._3_._peg_._1251 or 1714681_._3_._peg_._1377

7. L-Arabinose aldose-ketose-isomerase, EC 5.3.1.4
   L-Arabinose <-> L-Ribulose  (cytosol)
   Genes: 1714681_._3_._peg_._426

8. ATP:L-ribulose 5-phosphotransferase, EC 2.7.1.16
   ATP + L-Ribulose <-> ADP + H+ + L-ribulose-5-phosphate  (cytosol)
   Genes: 1714681_._3_._peg_._424

9. L-ribulose-5-phosphate 3-epimerase, EC 5.-.-.-, 5.1.3.1, 5.1.3.22
   L-ribulose-5-phosphate <-> L-Xylulose 5-phosphate  (cytosol)
   Genes: 1714681_._3_._peg_._1255 or 1714681_._3_._peg_._1732 or 1714681_._3_._peg_._423

10. L-xylulose 1-phosphate glycolaldehyde-lyase (glycerone-phosphate-forming), EC 4.1.2.19
   L-Xylulose 1-phosphate <-> Glycerone-phosphate + Glycolaldehyde  (cytosol)
   Genes: 1714681_._3_._peg_._1357 or 1714681_._3_._peg_._1741

Subsystem: Pentose and glucuronate interconversions